# Biosynthesis of various alkaloids - Caulobacter vibrioides NA1000
KEGG pathway ccs00996
Organism: Caulobacter vibrioides NA1000 (Prokaryotes > Bacteria > Alphaproteobacteria > Caulobacter)
Derived from the reference map by orthology, which does not show that the pathway is active here.
Class: Metabolism > Biosynthesis of other secondary metabolites

[Reactions]
Feruloyl-CoA => 4-Hydroxy-3-methoxyphenyl-beta-hydroxypropanoyl-CoA. Feruloyl-CoA + H2O <=> 4-Hydroxy-3-methoxyphenyl-beta-hydroxypropanoyl-CoA (R05772, EC 4.1.2.61). Catalysed by feruloyl-CoA hydratase/lyase: CCNA_02484.
4-Hydroxy-3-methoxyphenyl-beta-hydroxypropanoyl-CoA <=> 4-Hydroxy-3-methoxy-benzaldehyde + Acetyl-CoA (R05773, EC 4.1.2.61). Catalysed by feruloyl-CoA hydratase/lyase: CCNA_02484.
